ABC transporters - Geosporobacter ferrireducens
KEGG pathway gfe02010
Organism: Geosporobacter ferrireducens (Prokaryotes > Bacteria > Clostridia > Geosporobacter)
Projected from a reference pathway through KEGG orthologs, so not all of it need apply to this organism.
Class: Environmental Information Processing > Membrane transport

Interactions and regulation (reference wiring, genes placed by orthology)
Orthophosphate is linked to the complex of Gferi_01875 [pstB] + Gferi_20410 [pstA] + Gferi_20405 [pstC] + Gferi_12040 [pstS]/Gferi_20400 [pstS] (relation type not given).
Tungstate is linked to the complex of Gferi_05195 [tupC]/Gferi_20800 [tupC] + Gferi_05200 [tupB]/Gferi_20795 [tupB] + Gferi_05190 [tupA]/Gferi_20790 [tupA] (relation type not given).
Alkanesulfonate is linked to the complex of Gferi_07690 [ssuC] + Gferi_07685 [ssuA] (relation type not given).
Spermidine/Putrescine is linked to the complex of Gferi_15780 [potA] + Gferi_15785 [potB] + Gferi_15790 [potC] + Gferi_15795 [potD] (relation type not given).
Fe3+ is linked to the complex of Gferi_03445 [afuC]/Gferi_22715 [afuC] + Gferi_03450 [afuB]/Gferi_22710 [afuB] + Gferi_03455 [afuA]/Gferi_22705 [afuA]/Gferi_22725 [afuA] (relation type not given).
Molybdate is linked to the complex of Gferi_19235 [modC] + Gferi_19230 [modB] + Gferi_19225 [modA] (relation type not given).
Bacitracin is linked to the complex of Gferi_22560 [bceA] + Gferi_22565 [bceB] (relation type not given).
S-Methyl-L-cysteine is linked to the complex of Gferi_06230 [yxeO] + Gferi_06225 [yxeN] + Gferi_06220 [yxeM] (relation type not given).
Ciprofloxacin/Norfloxacin/Moxifloxacin is linked to the complex of Gferi_08640 [fluoroquinolone transport system ATP-binding protein] + Gferi_08635 [fluoroquinolone transport system permease protein] + Gferi_08630 [fluoroquinolone transport system permease protein] (relation type not given).
Maltose/Maltodextrin is linked to Gferi_06600 [msmX]/Gferi_22140 [msmX] (relation type not given).
Galactose oligosaccharide/Cyclomaltodextrin/Maltodextrin is linked to Gferi_06600 [msmX]/Gferi_22140 [msmX] (relation type not given).
L-Valine/L-Leucine/L-Isoleucine is linked to the complex of Gferi_02100 [livF] group (Gferi_02100 [livF], Gferi_05900 [livF], Gferi_07015 [livF], Gferi_13170 [livF]) + livG/Gferi_05905 [livG] + Gferi_02110 [livM] group (Gferi_02110 [livM], Gferi_05910 [livM], Gferi_07025 [livM], Gferi_13180 [livM]) + Gferi_02115 [livH] group (Gferi_02115 [livH], Gferi_05915 [livH], Gferi_07030 [livH], Gferi_13185 [livH]) + Gferi_02120 [livK] group (Gferi_02120 [livK], Gferi_05785 [livK], Gferi_05920 [livK], Gferi_07035 [livK], Gferi_13190 [livK]) (relation type not given).
Melibiose/Raffinose/Isomaltotriose is linked to Gferi_06600 [msmX]/Gferi_22140 [msmX] (relation type not given).
Mannitol/D-Sorbitol is linked to Gferi_06600 [msmX]/Gferi_22140 [msmX] (relation type not given).
D-Methionine is linked to the complex of Gferi_09905 [metN] + Gferi_09910 [metI] + Gferi_09915 [metQ]/Gferi_16550 [metQ] (relation type not given).
Sucrose/Maltose/alpha,alpha-Trehalose is linked to Gferi_06600 [msmX]/Gferi_22140 [msmX] (relation type not given).
Aldotetraouronic acid is linked to the complex of Gferi_08795 [lplC] + Gferi_08800 [lplB] + Gferi_08790 [lplA] (relation type not given).
Oligopeptide is linked to the complex of Gferi_09510 [oppF]/Gferi_22505 [oppF] + Gferi_09515 [oppD]/Gferi_22500 [oppD] + Gferi_09520 [oppC]/Gferi_22495 [oppC] + Gferi_09525 [oppB]/Gferi_22490 [oppB] + Gferi_08745 [oppA] group (Gferi_08745 [oppA], Gferi_09505 [oppA], Gferi_09935 [oppA], Gferi_13985 [oppA], Gferi_15590 [oppA], Gferi_22485 [oppA]) (relation type not given).
alpha,alpha-Trehalose/Maltose is linked to the complex of Gferi_06790 [thuG] + Gferi_06795 [thuF] + Gferi_06800 [thuE] (relation type not given).
N-Acetyl-D-glucosamine is linked to the complex of Gferi_24605 [ngcG] + Gferi_24600 [ngcF] + Gferi_24595 [ngcE] (relation type not given).
Nickel(2+) is linked to the complex of Gferi_08115 [nikE]/Gferi_20020 [nikE]/Gferi_20065 [nikE] + Gferi_08120 [nikD]/Gferi_20025 [nikD]/Gferi_20060 [nikD] + nikC/Gferi_08125 [nikC]/Gferi_20030 [nikC] + Gferi_08130 [nikB]/Gferi_20035 [nikB]/Gferi_20050 [nikB] + Gferi_08135 [nikA]/Gferi_20040 [nikA]/Gferi_20045 [nikA] (relation type not given).
Cellobiose is linked to the complex of Gferi_06600 [msmX]/Gferi_22140 [msmX] + Gferi_06845 [cebG] + Gferi_06850 [cebF] + Gferi_06855 [cebE] (relation type not given).
alpha-1,5-L-Arabinobiose/alpha-1,5-L-Arabinotriose/alpha-1,5-L-Arabinotetraose is linked to Gferi_06600 [msmX]/Gferi_22140 [msmX] (relation type not given).
Chitobiose is linked to Gferi_06600 [msmX]/Gferi_22140 [msmX] (relation type not given).
Coelichelin/Fe-enterobactin is linked to the complex of Gferi_07855 [fagD] + Gferi_07850 [fepD] + Gferi_07840 [fepC] + Gferi_07845 [fepG] (relation type not given).
D-Glucose/D-Mannose is linked to Gferi_06600 [msmX]/Gferi_22140 [msmX] (relation type not given).
Adenosine/Inosine/Uridine is linked to the complex of Gferi_09310 [bmpA]/Gferi_16185 [bmpA]/Gferi_24420 [bmpA] + Gferi_09295 [nupC]/Gferi_16200 [nupC]/Gferi_24435 [nupC] + Gferi_09305 [nupA]/Gferi_16190 [nupA]/Gferi_24425 [nupA] + Gferi_09300 [nupB]/Gferi_16195 [nupB]/Gferi_24430 [nupB] (relation type not given).
Zinc cation is linked to the complex of Gferi_11785 [znuC] + Gferi_11780 [znuB] + Gferi_11790 [znuA] (relation type not given).
Methyl beta-D-galactoside is linked to the complex of Gferi_14920 [mglA]/Gferi_19815 [mglA] + Gferi_14925 [mglC]/Gferi_19820 [mglC] + Gferi_14915 [mglB]/Gferi_19810 [mglB] (relation type not given).
D-Xylose is linked to the complex of Gferi_25505 [xylG] + Gferi_25510 [xylH] + xylF/Gferi_25500 [xylF] (relation type not given).
AI-2/D-Ribose/D-Xylose is linked to the complex of Gferi_08365 [rbsA] group (Gferi_08365 [rbsA], Gferi_14190 [rbsA], Gferi_14195 [rbsA], Gferi_25245 [rbsA]) + Gferi_08360 [rbsC]/Gferi_14200 [rbsC]/Gferi_25250 [rbsC] + Gferi_08370 [rbsB]/Gferi_14205 [rbsB]/Gferi_25240 [rbsB] (relation type not given).
Cobalt ion is linked to the complex of Gferi_03020 [cbiQ]/Gferi_05800 [cbiQ] + Gferi_03010 [cbiM]/Gferi_05810 [cbiM] + Gferi_03025 [cbiO]/Gferi_05795 [cbiO] + Gferi_03015 [cbiN]/Gferi_05805 [cbiN] (relation type not given).
Nickel is linked to the complex of Gferi_03020 [cbiQ]/Gferi_05800 [cbiQ] + Gferi_03010 [cbiM]/Gferi_05810 [cbiM] + Gferi_03025 [cbiO]/Gferi_05795 [cbiO] (relation type not given).
Biotin is linked to Gferi_16105 [bioY] (relation type not given).
AI-2 is linked to the complex of Gferi_19745 [lsrA] + Gferi_19755 [lsrD] + Gferi_19750 [lsrC] + Gferi_19760 [lsrB] (relation type not given).
Biotin is linked to the complex of Gferi_08165 [ecfT] group (Gferi_08165 [ecfT], Gferi_10260 [ecfT], Gferi_17555 [ecfT], Gferi_22260 [ecfT], Gferi_22370 [ecfT]) + Gferi_08175 [ecfA1]/Gferi_17545 [ecfA1]/Gferi_21400 [ecfA1] + Gferi_16105 [bioY] + Gferi_08170 [ecfA2]/Gferi_17550 [ecfA2] (relation type not given).
sn-Glycerol 3-phosphate is linked to the complex of Gferi_19260 [ugpC] + Gferi_19255 [ugpE] + Gferi_19250 [ugpA] + Gferi_19245 [ugpB] (relation type not given).

Genes
Gferi_05190: tungsten ABC transporter substrate-binding protein [K05772]
Gferi_20790: tungsten ABC transporter substrate-binding protein [K05772]
Gferi_05200: hypothetical protein [K05773]
Gferi_20795: tungstate transporter permease [K05773]
Gferi_05195: hypothetical protein [K06857; EC 7.3.2.6]
Gferi_20800: ABC transporter [K06857; EC 7.3.2.6]
Gferi_07685: myristoyl transferase [K15553]
Gferi_07690: ABC transporter permease [K15554]
Gferi_19225: molybdate ABC transporter substrate-binding protein [K02020]
Gferi_19230: molybdenum ABC transporter permease subunit [K02018]
Gferi_19235: ABC transporter [K02017; EC 7.3.2.5]
Gferi_03455: ABC transporter substrate-binding protein [K02012]
Gferi_22705: iron ABC transporter substrate-binding protein [K02012]
Gferi_22725: iron ABC transporter substrate-binding protein [K02012]
Gferi_03450: iron ABC transporter permease [K02011]
Gferi_22710: ABC transporter permease [K02011]
Gferi_03445: transporter [K02010; EC 7.2.2.7]
Gferi_22715: ABC transporter [K02010; EC 7.2.2.7]
Gferi_15795: spermidine/putrescine ABC transporter substrate-binding protein [K11069]
Gferi_15790: spermidine/putrescine ABC transporter permease [K11070]
Gferi_15785: ABC transporter permease [K11071]
Gferi_15780: spermidine/putrescine ABC transporter ATP-binding protein [K11072; EC 7.6.2.11]
Gferi_06600: sugar ABC transporter ATP-binding protein [K10112; EC 7.5.2.-]
Gferi_22140: sugar ABC transporter ATP-binding protein [K10112; EC 7.5.2.-]
Gferi_08790: ABC transporter substrate-binding protein [K17318]
Gferi_08800: protein lplB [K17319]
Gferi_08795: ABC transporter permease [K17320]
Gferi_06800: ABC transporter substrate-binding protein [K10236]
Gferi_06795: ABC transporter permease [K10237]
Gferi_06790: sugar ABC transporter permease [K10238]
Gferi_24595: hypothetical protein [K10200]
Gferi_24600: hypothetical protein [K10201]
Gferi_24605: hypothetical protein [K10202]
Gferi_06855: hypothetical protein [K10240]
Gferi_06850: ABC transporter [K10241]
Gferi_06845: sugar ABC transporter permease [K10242]
Gferi_09310: BMP family ABC transporter substrate-binding protein [K07335]
Gferi_16185: BMP family ABC transporter substrate-binding protein [K07335]
Gferi_24420: BMP family ABC transporter substrate-binding protein [K07335]
Gferi_09300: ABC transporter permease [K23535]
Gferi_16195: ABC transporter permease [K23535]
Gferi_24430: ABC transporter permease [K23535]
Gferi_09295: ABC transporter permease [K23536]
Gferi_16200: ABC transporter permease [K23536]
Gferi_24435: sugar ABC transporter permease [K23536]
Gferi_09305: ABC transporter ATP-binding protein [K23537]
Gferi_16190: ABC transporter ATP-binding protein [K23537]
Gferi_24425: heme ABC transporter ATP-binding protein [K23537]
Gferi_08370: LacI family transcriptional regulator [K10439]
Gferi_14205: BMP family ABC transporter substrate-binding protein [K10439]
Gferi_25240: sugar ABC transporter substrate-binding protein [K10439]
Gferi_08360: ABC transporter [K10440]
Gferi_14200: ABC transporter permease [K10440]
Gferi_25250: ATPase [K10440]
Gferi_08365: D-xylose ABC transporter ATP-binding protein [K10441; EC 7.5.2.7]
Gferi_14190: hypothetical protein [K10441; EC 7.5.2.7]
Gferi_14195: D-xylose ABC transporter ATP-binding protein [K10441; EC 7.5.2.7]
Gferi_25245: ABC transporter [K10441; EC 7.5.2.7]
Gferi_14915: galactose ABC transporter substrate-binding protein [K10540]
Gferi_19810: galactose ABC transporter substrate-binding protein [K10540]
Gferi_14925: galactoside ABC transporter permease MglC [K10541]
Gferi_19820: galactoside ABC transporter permease MglC [K10541]
Gferi_14920: galactose/methyl galactoside ABC transporter ATP-binding protein MglA [K10542; EC 7.5.2.11]
Gferi_19815: galactose/methyl galactoside ABC transporter ATP-binding protein MglA [K10542; EC 7.5.2.11]
xylF (Gferi_14910): D-xylose transporter subunit XylF [K10543]
Gferi_25500: hypothetical protein [K10543]
Gferi_25510: sugar ABC transporter permease [K10544]
Gferi_25505: D-xylose ABC transporter ATP-binding protein [K10545; EC 7.5.2.10]
Gferi_19245: glycerol-3-phosphate ABC transporter substrate-binding protein [K05813]
Gferi_19250: ABC transporter permease [K05814]
Gferi_19255: ABC transporter permease [K05815]
Gferi_19260: sugar ABC transporter ATP-binding protein [K05816; EC 7.6.2.10]
Gferi_12040: hypothetical protein [K02040]
Gferi_20400: phosphate-binding protein [K02040]
Gferi_20405: phosphate ABC transporter permease subunit PstC [K02037]
Gferi_20410: phosphate ABC transporter, permease protein PstA [K02038]
Gferi_01875: phosphate ABC transporter ATP-binding protein [K02036; EC 7.3.2.1]
Gferi_06220: amino acid ABC transporter substrate-binding protein [K16961]
Gferi_06225: ABC transporter permease [K16962]
Gferi_06230: amino acid ABC transporter ATP-binding protein [K16963]
Gferi_02120: ABC transporter substrate-binding protein [K01999]
Gferi_05785: branched-chain amino acid ABC transporter substrate-binding protein [K01999]
Gferi_05920: hypothetical protein [K01999]
Gferi_07035: hypothetical protein [K01999]
Gferi_13190: branched-chain amino acid ABC transporter substrate-binding protein [K01999]
Gferi_02115: ABC transporter permease [K01997]
Gferi_05915: ABC transporter permease [K01997]
Gferi_07030: ABC transporter permease [K01997]
Gferi_13185: ABC transporter permease [K01997]
Gferi_02110: ABC transporter permease [K01998]
Gferi_05910: hypothetical protein [K01998]
Gferi_07025: ABC transporter [K01998]
Gferi_13180: ABC transporter permease [K01998]
livG (Gferi_02105): high-affinity branched-chain amino acid ABC transporter ATP-binding protein LivG [K01995]
Gferi_05905: ABC transporter ATP-binding protein [K01995]
livG (Gferi_07020): high-affinity branched-chain amino acid ABC transporter ATP-binding protein LivG [K01995]
livG (Gferi_13175): high-affinity branched-chain amino acid ABC transporter ATP-binding protein LivG [K01995]
Gferi_02100: ABC transporter ATP-binding protein [K01996]
Gferi_05900: ABC transporter ATP-binding protein [K01996]
Gferi_07015: ABC transporter ATP-binding protein [K01996]
Gferi_13170: ABC transporter ATP-binding protein [K01996]
Gferi_09915: methionine ABC transporter substrate-binding protein [K02073]
Gferi_16550: metal ABC transporter substrate-binding protein [K02073]
Gferi_09910: methionine ABC transporter permease [K02072]
Gferi_09905: methionine ABC transporter ATP-binding protein [K02071]
Gferi_08745: peptide ABC transporter substrate-binding protein [K15580]
Gferi_09505: peptide ABC transporter substrate-binding protein [K15580]
Gferi_09935: peptide ABC transporter substrate-binding protein [K15580]
Gferi_13985: peptide ABC transporter substrate-binding protein [K15580]
Gferi_15590: hypothetical protein [K15580]
Gferi_22485: hypothetical protein [K15580]
Gferi_09525: peptide ABC transporter permease [K15581]
Gferi_22490: peptide ABC transporter permease [K15581]
Gferi_09520: diguanylate cyclase [K15582]
Gferi_22495: diguanylate cyclase [K15582]
Gferi_09515: peptide ABC transporter ATP-binding protein [K15583]
Gferi_22500: peptide ABC transporter ATP-binding protein [K15583]
Gferi_09510: peptide ABC transporter ATP-binding protein [K10823]
Gferi_22505: oligopeptide ABC transporter ATP-binding protein OppF [K10823]
Gferi_08135: nickel ABC transporter, nickel/metallophore periplasmic binding protein [K15584]
Gferi_20040: nickel ABC transporter, nickel/metallophore periplasmic binding protein [K15584]
Gferi_20045: nickel ABC transporter, nickel/metallophore periplasmic binding protein [K15584]
Gferi_08130: nickel ABC transporter permease subunit NikB [K15585]
Gferi_20035: nickel ABC transporter permease subunit NikB [K15585]
Gferi_20050: nickel ABC transporter permease subunit NikB [K15585]
Gferi_08125: nickel ABC transporter permease subunit NikC [K15586]
Gferi_20030: nickel ABC transporter permease subunit NikC [K15586]
nikC (Gferi_20055): nickel ABC transporter permease subunit NikC [K15586]
Gferi_08120: nickel import ATP-binding protein NikD [K15587; EC 7.2.2.11]
Gferi_20025: nickel import ATP-binding protein NikD [K15587; EC 7.2.2.11]
Gferi_20060: hypothetical protein [K15587; EC 7.2.2.11]
Gferi_08115: peptide ABC transporter ATP-binding protein [K10824; EC 7.2.2.11]
Gferi_20020: peptide ABC transporter ATP-binding protein [K10824; EC 7.2.2.11]
Gferi_20065: hypothetical protein [K10824; EC 7.2.2.11]
Gferi_07855: iron ABC transporter permease [K25286]
Gferi_07850: iron ABC transporter [K23186]
Gferi_07845: iron ABC transporter [K23187]
Gferi_07840: iron dicitrate ABC transporter ATP-binding protein [K23188; EC 7.2.2.17, 7.2.2.-]
Gferi_11790: hypothetical protein [K09815]
Gferi_11780: metal ABC transporter permease [K09816]
Gferi_11785: zinc ABC transporter ATP-binding protein [K09817; EC 7.2.2.20]
Gferi_03015: hypothetical protein [K02009]
Gferi_05805: cobalt ABC transporter substrate-binding protein CbiN [K02009]
Gferi_03010: cobalamin biosynthesis protein CbiM [K02007]
Gferi_05810: cobalamin biosynthesis protein CbiM [K02007]
Gferi_03020: cobalt ECF transporter T component CbiQ [K02008]
Gferi_05800: cobalt ECF transporter T component CbiQ [K02008]
Gferi_03025: energy-coupling factor ABC transporter ATP-binding protein [K02006]
Gferi_05795: energy-coupling factor ABC transporter ATP-binding protein [K02006]
Gferi_16105: biotin biosynthesis protein BioY [K03523]
Gferi_08165: cobalt transport protein [K16785]
Gferi_10260: hypothetical protein [K16785]
Gferi_17555: transporter [K16785]
Gferi_22260: hypothetical protein [K16785]
Gferi_22370: hypothetical protein [K16785]
Gferi_08175: ABC transporter ATP-binding protein [K16786; EC 7.-.-.-]
Gferi_17545: energy-coupling factor transporter ATPase [K16786; EC 7.-.-.-]
Gferi_21400: hypothetical protein [K16786; EC 7.-.-.-]
Gferi_08170: hypothetical protein [K16787; EC 7.-.-.-]
Gferi_17550: energy-coupling factor transporter ATPase [K16787; EC 7.-.-.-]
Gferi_19760: autoinducer 2-binding protein lsrB [K10555]
Gferi_19750: ABC transporter permease [K10556]
Gferi_19755: autoinducer 2 import system permease LsrD [K10557]
Gferi_19745: ABC transporter ATP-binding protein [K10558]
Gferi_22565: hypothetical protein [K11632]
Gferi_22560: bacitracin ABC transporter ATP-binding protein [K11631]
Gferi_25460: hypothetical protein [K20460]
Gferi_25455: lantibiotic ABC transporter permease [K20461]
Gferi_25465: bacitracin ABC transporter ATP-binding protein [K20459]
Gferi_08630: ABC transporter [K16905]
Gferi_08635: hypothetical protein [K16906]
Gferi_08640: ATP-binding protein [K16907; EC 7.6.2.-]
Gferi_20585: cell-division protein [K09811]
Gferi_22680: hypothetical protein [K09811]
Gferi_20580: cell division ATP-binding protein FtsE [K09812]
Gferi_22675: ABC transporter [K09812]
Gferi_14735: hypothetical protein [K16919]
Gferi_14740: ABC transporter [K16921]
Gferi_22235: ABC transporter ATP-binding protein [K14698; EC 7.-.-.-]
Gferi_22270: multidrug ABC transporter permease [K14698; EC 7.-.-.-]
Gferi_22240: ABC transporter ATP-binding protein [K14699; EC 7.-.-.-]
Gferi_05305: hypothetical protein [K18889]
Gferi_05300: hypothetical protein [K18890]
Gferi_06775: ABC transporter [K18887]
Gferi_15205: multidrug ABC transporter ATP-binding protein [K18887]
Gferi_06770: multidrug ABC transporter ATP-binding protein [K18888]
Gferi_15210: multidrug ABC transporter ATP-binding protein [K18888]
Gferi_20080: ABC transporter [K16012]
Gferi_20075: ABC transporter [K16013]
Gferi_04975: Msr family ABC-F type ribosomal protection protein [K18231]
Gferi_22775: ABC transporter [K18231]
